Fatty acid beta-oxidation in Noviluteimonas gilva

Class: Lipid metabolism. Proteins placed by automatic annotation (unreviewed entries).

Member: long-chain-acyl-CoA dehydrogenase (EC 1.3.8.8); medium-chain acyl-CoA dehydrogenase (EC 1.3.8.7). Genes: GN331_00645 (A0A7C9HWQ5)
  a long-chain 2,3-saturated fatty acyl-CoA + oxidized [electron-transfer flavoprotein] + H(+) = a long-chain (2E)-enoyl-CoA + reduced [electron-transfer flavoprotein] [RHEA:17721]
  a medium-chain 2,3-saturated fatty acyl-CoA + oxidized [electron-transfer flavoprotein] + H(+) = a medium-chain (2E)-enoyl-CoA + reduced [electron-transfer flavoprotein] [RHEA:14477]
Member: 3-hydroxyacyl-CoA dehydrogenase (EC 1.1.1.35). Genes: GN331_11540 (A0A7C9HMV4), GN331_08455 (A0A7C9HYM7)
  a (3S)-3-hydroxyacyl-CoA + NAD(+) = a 3-oxoacyl-CoA + NADH + H(+) [RHEA:22432]
